Organism: Treponema succinifaciens DSM 2489. Proteins placed by automatic annotation (unreviewed entries).

Member: glycerol-3-phosphate dehydrogenase [NAD(P)(+)] (EC 1.1.1.94); glycerol-3-phosphate dehydrogenase (NAD(+)) (EC 1.1.1.8). Genes: gpsA (Tresu_0411, F2NX29)
  sn-glycerol 3-phosphate + NAD(+) = dihydroxyacetone phosphate + NADH + H(+) [RHEA:11092]
  sn-glycerol 3-phosphate + NADP(+) = dihydroxyacetone phosphate + NADPH + H(+) [RHEA:11096]

Pathway: glycerophospholipid metabolism (membrane lipid metabolism) in Treponema succinifaciens DSM 2489.
